Ubiquinone biosynthesis in Desulfatibacillum alkenivorans DSM 16219

Class: Cofactor biosynthesis. Proteins placed by automatic annotation (unreviewed entries).

Member: demethylmenaquinone methyltransferase (EC 2.1.1.163). Genes: menG (SAMN02745216_03251, A0A1M6RGC5)
  a 2-demethylmenaquinol + S-adenosyl-L-methionine = a menaquinol + S-adenosyl-L-homocysteine + H(+) [RHEA:42640]
